Cysteine biosynthesis in Desulfatibacillum aliphaticivorans AK-1

Genome GCF_000021905.1 (Thermodesulfobacteriota); 5 of 8 orthologous groups present.

- MET3, Sulfate adenylyltransferase small subunit (COG2046; EC 2.7.7.4): DALK_RS08785 (WP_012610831.1, 572 aa), DALK_RS12630 (WP_015947212.1, 424 aa)
  sulfate + ATP + H(+) = adenosine 5'-phosphosulfate + diphosphate
- CysC, Adenylylsulfate kinase (COG0529; EC 2.7.1.25): DALK_RS08785 (WP_012610831.1, 572 aa)
  adenosine 5'-phosphosulfate + ATP = 3'-phosphoadenylyl sulfate + ADP + H(+)
- CysH, Phosphoadenylyl sulfate (PAPS) reductase (COG0175; EC 1.8.4.8): DALK_RS23740 (WP_226992385.1, 238 aa), DALK_RS24635 (WP_015949514.1, 508 aa)
  [thioredoxin]-disulfide + sulfite + adenosine 3',5'-bisphosphate + 2 H(+) = [thioredoxin]-dithiol + 3'-phosphoadenylyl sulfate
- CysE, Serine acetyltransferase (COG1045; EC 2.3.1.30): DALK_RS13685 (WP_015947414.1, 315 aa)
  L-serine + acetyl-CoA = O-acetyl-L-serine + CoA
- CysK, Cysteine synthase (COG0031; EC 2.5.1.47): DALK_RS13690 (WP_015947415.1, 307 aa), DALK_RS19715 (WP_015948557.1, 756 aa)
  O-acetyl-L-serine + hydrogen sulfide = L-cysteine + acetate
Not found in this genome: CysN (COG2895), CysJ (COG0369), CysI (COG0155)
